Organism: Anditalea andensis. Proteins placed by automatic annotation (unreviewed entries).

Member: tRNA (guanine(46)-N(7))-methyltransferase (EC 2.1.1.33). Genes: trmB (EL17_07585, A0A074KYG7)
  guanosine(46) in tRNA + S-adenosyl-L-methionine = N(7)-methylguanosine(46) in tRNA + S-adenosyl-L-homocysteine [RHEA:42708]

Pathway: N(7)-methylguanine-tRNA biosynthesis (trna modification) in Anditalea andensis.
